Organism: Tistrella mobilis KA081020-065, genome GCF_000264455.2 (Alphaproteobacteria); 2 of 4 orthologous groups of one pathway present.

- TamB, Autotransporter translocation and assembly protein TamB (COG2911): TMO_RS10455 (WP_014745593.1, 1548 aa)
- EstA, Secreted esterase EstA, contains T5SS autotransporter beta-barrel domain (COG5571): TMO_RS24295 (WP_014747699.1, 668 aa)
Not found in this genome: FhaC (COG2831), Hia (COG5295)

Pathway or system: Type V secretion system.
